Coenzyme F0 biosynthesis in Trichormus variabilis SAG 1403-4b

Class: Cofactor biosynthesis. Proteins placed by automatic annotation (unreviewed entries).

Member: 5-amino-6-(D-ribitylamino)uracil--L-tyrosine 4-hydroxyphenyl transferase (EC 2.5.1.147). Genes: cofH (DSM107003_27950, A0A3S1C352)
  5-amino-6-(D-ribitylamino)uracil + L-tyrosine + S-adenosyl-L-methionine = 5-amino-5-(4-hydroxybenzyl)-6-(D-ribitylimino)-5,6-dihydrouracil + 2-iminoacetate + 5'-deoxyadenosine + L-methionine + H(+) [RHEA:55200]
Member: 7,8-didemethyl-8-hydroxy-5-deazariboflavin synthase (EC 4.3.1.32). Genes: cofG (DSM107003_03090, A0A3S1AV59)
  5-amino-5-(4-hydroxybenzyl)-6-(D-ribitylimino)-5,6-dihydrouracil + S-adenosyl-L-methionine = 7,8-didemethyl-8-hydroxy-5-deazariboflavin + 5'-deoxyadenosine + L-methionine + NH4(+) + H(+) [RHEA:55204]
